N-acetylmuramate degradation in Martelella mediterranea

Class: Amino-sugar metabolism. Proteins placed by automatic annotation (unreviewed entries).

Member: N-acetylmuramic acid 6-phosphate etherase (EC 4.2.1.126). Genes: murQ (EDC90_101188, A0A4R3NSZ8)
  N-acetyl-D-muramate 6-phosphate + H2O = N-acetyl-D-glucosamine 6-phosphate + (R)-lactate [RHEA:26410]
